Lysophosphatidic Acid LPA5 Signalling (SMP0108151, PW109192)

Organism: Mus musculus
Category: Protein Pathway / Immunological; Gene Regulatory; Cytokine Signaling; Cytoskeletal Signaling; Kinase Signaling; Cellular Response

Description
Lysophosphatidic acid (LPA) is a water-soluble phospholipid derivative and a potent signalling molecule that binds to six known lysophosphatidic acid receptors (LPARs), named LPA1-LPA6. All six receptors belong to the G protein-coupled receptor (GPCR) superfamily which initiates intracellular signalling cascades via four G protein classes differentiated by their α subunit type: Gαs, Gαi/o, Gαq/11, Gα12/13. GPCRs mediate a wide range of biological processes, including cell survival, proliferation, migration, and differentiation, vascular regulation, and cytokine release. Due to LPA's physiological importance, abnormal LPA signalling likely contributes to the pathophysiology of many diseases. LPA biosynthesis proceeds through two major pathways: (1) the conversion of lysophospholipids (e.g. LPC, LPE, LPS) into LPA via autotaxin (ATX/Enpp2) and (2) the conversion of phosphatidic acid (PA) into LPA via phospholipase A1 or A2 (PLA1/PLA2). The binding of LPA to an LPAR allosterically activates the heterotrimeric G protein by exchanging GDP for GTP at the G protein's alpha subunit. This results in the dissociation of a Gα-GTP monomer and a Gβγ dimer from the receptor which allows both complexes to begin signalling cascades via downstream effectors. LPA1 signalling has been implicated in important processes such as cell survival, proliferation, adhesion, migration, immune function, and myelination. This receptor can couple with the G proteins Gαi/o, Gαq/11, and Gα12/13. The Gαi/o subunit inhibits the enzyme adenylyl cyclase (AC) which catalyzes the production of the important secondary messenger 3',5'-cyclic AMP (cAMP) from adenosine triphosphate (ATP). Other downstream effectors of Gαi/o include the MAPK/ERK pathway, the PI3K/Akt pathway, and P13K/Rac signalling. The Gαq/11 subunit activates phospholipase C (PLC) which cleaves the membrane lipid phosphatidylinositol 4,5-bisphosphate (PIP2) into the secondary messengers inositol 1,4,5-trisphosphate (IP3) and diacylglycerol (DAG). IP3 diffuses through the cytoplasm to the ER and binds to the inositol 1,4,5-trisphosphate (Ins3P) receptor, releasing calcium from the endoplasmic reticulum into the cytoplasm. Both calcium and DAG activate the kinase activity of protein kinase C beta (PKC). Among many other functions, PKC activates NF-κB. This leads to increased antigen presentation and increased expression of pro-inflammatory cytokines, cell adhesion molecules, and chemotactic factors. The Gα12/13 subunit regulates cell motility and cytoskeletal remodelling by activating the Rho/ROCK and Rho/SRF pathways.

Proteins
Ras; RAF; MEK; MAPK; Inositol 1,4,5-trisphosphate receptor type 1 (Itpr1, Q99LG5); 1-phosphatidylinositol 4,5-bisphosphate phosphodiesterase beta-1 (Plcb1, Q9Z2T5); Guanine nucleotide-binding protein G(I)/G(S)/G(O) subunit gamma-2 (Gng2, Q3TYE8); Adenylate cyclase type 1 (Adcy1, Q5SS89); Serum response factor (Srf, Q9JM73); Guanine nucleotide-binding protein G(I)/G(S)/G(T) subunit beta-1 (Gnb1, P62874); Striated muscle-specific serine/threonine-protein kinase (Speg, Q62407); Rho-associated protein kinase 1 (Rock1, Q8C7H0); Guanine nucleotide-binding protein G(s) subunit alpha isoforms XLas (Gnas, Q9Z1N8); PI3K; NF-κB; Rac; Rho; PLC; PKC; Lysophosphatidic acid receptor 5 (Lpar5, Q80T30); Gα; Gαi/o; Gαq/11; Gα12/13; Adenylyl cyclase

Metabolites
1,2-diacyl-sn-glycerol; Adenosine triphosphate; Calcium; Guanosine diphosphate; Guanosine triphosphate; Inositol 1,4,5-trisphosphate; Lysophosphatidic acid; Pyrophosphate; Water; cAMP; phosphatidylinositol 4,5-bisphosphate

Reactions and transport
1. Transport: Calcium [Endoplasmic Reticulum] => Calcium [Cytoplasm]; transporter: Inositol 1,4,5-trisphosphate receptor type 1 (Itpr1)
2. Adenosine triphosphate => cAMP + Pyrophosphate; catalyst: Adenylate cyclase type 1 (Adcy1); EC 4.6.1.1; in Cytoplasm
3. Gα_Guanosine diphosphate_Gβγ (Mus musculus)_Lysophosphatidic acid receptor 5 (Mus musculus) (Lpar5, Gng2, Gnb1) => Guanosine triphosphate_Gα + Gβγ (Gng2, Gnb1) + Lysophosphatidic acid_Lysophosphatidic acid receptor 5 (Mus musculus) (Lpar5); in Cell Membrane
4. Water + phosphatidylinositol 4,5-bisphosphate => 1,2-diacyl-sn-glycerol + Inositol 1,4,5-trisphosphate; catalyst: 1-phosphatidylinositol 4,5-bisphosphate phosphodiesterase beta-1 (Plcb1); in Cell Membrane

Regulation
[Guanosine triphosphate:Gαi/o] inhibits (-) Adenylyl cyclase
Ras activates (+) RAF
[Guanosine triphosphate:Gαi/o] activates (+) PI3K
[Guanosine triphosphate:Gαi/o] activates (+) Ras
MEK activates (+) MAPK
RAF activates (+) MEK
[Guanosine triphosphate:Gα12/13] activates (+) Rho
PI3K activates (+) Rac
[Guanosine triphosphate:Gαq/11] activates (+) PLC
Calcium activates (+) PKC
1,2-Diacyl-sn-glycerol activates (+) PKC
PKC activates (+) NF-κB
PI3K activates (+) RAC-alpha serine/threonine-protein kinase
Rho-associated protein kinase 1 (Rock1) activates (+) NF-κB
Rho activates (+) Rho-associated protein kinase 1 (Rock1)
Rho activates (+) Serum response factor (Srf)
RAC-alpha serine/threonine-protein kinase activates (+) NF-κB
Gαs activates (+) Adenylyl cyclase
Lysophosphatidic acid activates (+) [Gα:Guanosine diphosphate:Gβγ:Lysophosphatidic acid receptor 5]
Inositol 1,4,5-trisphosphate activates (+) Inositol 1,4,5-trisphosphate receptor type 1 (Itpr1)

Linked pathways
Phospholipid Biosynthesis (SMP0000025) via Lysophosphatidic acid

References
PMID 19468303, PMID 9662407, PMID 7816821, PMID 11471062, PMID 15489334, PMID 11913780, PMID 21183079, PMID 10191100